Pathway: Base excision repair - Rothia kristinae
KEGG pathway rkr03410
Organism: Rothia kristinae (Prokaryotes > Bacteria > Actinomycetota > Rothia)
Genes are placed on KEGG's reference pathway by orthology. The organism may not use every step.
Class: Genetic Information Processing > Replication and repair

Base excision repair (BER) is the predominant DNA damage repair pathway for the processing of small base lesions, derived from oxidation and alkylation damages. BER is normally defined as DNA repair initiated by lesion-specific DNA glycosylases and completed by either of the two sub-pathways: short-patch BER where only one nucleotide is replaced and long-patch BER where 2-13 nucleotides are replaced. Each sub-pathway of BER relies on the formation of protein complexes that assemble at the site of the DNA lesion and facilitate repair in a coordinated fashion. This process of complex formation appears to provide an increase in specificity and efficiency to the BER pathway, thereby facilitating the maintenance of genome integrity by preventing the accumulation of highly toxic repair intermediates.

## Genes
* nth (I6G21_01995): endonuclease III [K10773; EC 3.2.2.-, 4.2.99.18]
* I6G21_06115: uracil-DNA glycosylase [K03648; EC 3.2.2.27]
* I6G21_05615: A/G-specific adenine glycosylase [K03575; EC 3.2.2.31]
* I6G21_07280: DNA-3-methyladenine glycosylase [K03652; EC 3.2.2.21]
* mutM (I6G21_10220): bifunctional DNA-formamidopyrimidine glycosylase/DNA-(apurinic or apyrimidinic site) lyase [K10563; EC 3.2.2.23, 4.2.99.18]
* I6G21_09900: Fpg/Nei family DNA glycosylase [K05522; EC 3.2.2.-, 4.2.99.18]
* I6G21_07785: DNA-3-methyladenine glycosylase I [K01246; EC 3.2.2.20]
* I6G21_00835: mismatch-specific DNA-glycosylase [K03649; EC 3.2.2.28]
* xth (I6G21_05090): exodeoxyribonuclease III [K01142; EC 3.1.11.2]
* I6G21_06370: endonuclease/exonuclease/phosphatase family protein [K01142; EC 3.1.11.2]
* ligA (I6G21_06995): NAD-dependent DNA ligase LigA [K01972; EC 6.5.1.2]
